Pathway: Glycine, serine and threonine metabolism - Candidatus Borrelia undatumii AG58
KEGG pathway buw00260
Organism: Candidatus Borrelia undatumii AG58
Genes are placed on KEGG's reference pathway by orthology. The organism may not use every step.
Only part of this genome's gene assignments is listed here.
Class: Metabolism > Amino acid metabolism

Reactions:
- 2-Phospho-D-glycerate <=> 3-Phospho-D-glycerate (R01518, EC 5.4.2.11). Catalysed by 2,3-bisphosphoglycerate-dependent phosphoglycerate mutase: gpmA (LKV13_03355).
